Organism: Lotus japonicus
Source: MapMan bin assignment (MapMan store resource 543)

Genes assigned to this bin (21):
lotjagi1g1v0592300, lotjagi4g1v0400600, lotjagi5g1v0088700, lotjagi4g1v0368800, lotjagi2g1v0026800, lotjagi6g1v0350000, lotjagi1g1v0568400, lotjagi2g1v0445300, lotjagi3g1v0550000, lotjagi1g1v0552400, lotjagi3g1v0220500, lotjagi1g1v0657600, lotjagi3g1v0089300, lotjagi3g1v0065500, lotjagi5g1v0091700, lotjagi5g1v0034800, lotjagi6g1v0139600, lotjagi1g1v0088900, lotjagi3g1v0501400, lotjagi3g1v0089100, lotjagi4g1v0018800

MapMan bin: Protein modification > protein folding > protein folding catalyst (FKBP)
Identifier: 18.13.2
Parent bin: Protein modification > protein folding
